Myo-inositol degradation into D-glucuronate in Sitophilus oryzae

Class: Polyol metabolism. Proteins placed by automatic annotation (unreviewed entries).

Sub-pathway: D-glucuronate from myo-inositol
Step 1 of 1: inositol oxygenase (EC 1.13.99.1). Genes: LOC115889266 (A0A6J2YNY3)
  myo-inositol + O2 = D-glucuronate + H2O + H(+) [RHEA:23696]
